DUMP biosynthesis in Flavisolibacter ginsengisoli DSM 18119

Class: Pyrimidine metabolism. Proteins placed by automatic annotation (unreviewed entries).

Sub-pathway: dUMP from dCTP (dUTP route)
Step 2 of 2: dUTP diphosphatase (EC 3.6.1.23). Genes: dut (SAMN02745131_02396, A0A1M5AXQ8)
  dUTP + H2O = dUMP + diphosphate + H(+) [RHEA:10248]
